MapMan bin: 8 > 1 > 6 > 3 > 2
Species: Solanum tuberosum
Database: MapMan bin assignment (Mercator4 v7, UniTato)
Identifier: 8.1.6.3.2
Parent bin: 8 > 1 > 6 > 3

Genes assigned to this bin (3):
- Soltu.DM.08G003350
- Soltu.DM.08G003330
- Soltu.DM.08G020370
